# Carbon fixation pathways in prokaryotes - Congregicoccus parvus
KEGG pathway oba00720
Organism: Congregicoccus parvus (Prokaryotes > Bacteria > Verrucomicrobiota > Congregicoccus)
Genes are placed on KEGG's reference pathway by orthology. The organism may not use every step.
Only part of this genome's gene assignments is listed here.
Class: Metabolism > Energy metabolism

[Reductive citrate cycle (Arnon-Buchanan cycle) (module M00173, partly present)]
1. Acetyl-CoA => Pyruvate. 2 Reduced ferredoxin + Acetyl-CoA + CO2 + 2 H+ <=> 2 Oxidized ferredoxin + Pyruvate + CoA (R01196, EC 1.2.7.1). Catalysed by pyruvate-ferredoxin/flavodoxin oxidoreductase: nifJ (ASA1KI_26840). Alternatively: Pyruvate + CoA + Oxidized flavodoxin <=> Acetyl-CoA + CO2 + Reduced flavodoxin (R10866, EC 1.2.8.1). Catalysed by pyruvate-ferredoxin/flavodoxin oxidoreductase: nifJ.
2. Pyruvate => Phosphoenolpyruvate. ATP + Pyruvate + Orthophosphate <=> AMP + Phosphoenolpyruvate + Diphosphate (R00206, EC 2.7.9.1). Catalysed by pyruvate, orthophosphate dikinase: ppdK (ASA1KI_38510).
3. Phosphoenolpyruvate => Oxaloacetate. Orthophosphate + Oxaloacetate <=> H2O + Phosphoenolpyruvate + CO2 (R00345, EC 4.1.1.31). Catalysed by phosphoenolpyruvate carboxylase: ppc (ASA1KI_13140).
Alternative to steps 2-3: Pyruvate => Oxaloacetate. ATP + Pyruvate + HCO3- <=> ADP + Orthophosphate + Oxaloacetate (R00344, EC 6.4.1.1). Catalysed by pyruvate carboxylase subunit B: oadA (ASA1KI_13550).
4. Oxaloacetate => (S)-Malate. (S)-Malate + NAD+ <=> Oxaloacetate + NADH + H+ (R00342, EC 1.1.1.37). Catalysed by malate dehydrogenase: ASA1KI_03250.
5. (S)-Malate <=> Fumarate. (S)-Malate <=> Fumarate + H2O (R01082, EC 4.2.1.2). Catalysed by fumarate hydratase, class I: fumB (ASA1KI_38760); fumarate hydratase, class II: fumC (ASA1KI_34820).
6. Fumarate <=> Succinate. Quinone + Succinate <=> Hydroquinone + Fumarate (R02164, EC 1.3.5.1). Catalysed by succinate dehydrogenase flavoprotein subunit: ASA1KI_05720.
7. Succinate => Succinyl-CoA. ATP + Succinate + CoA <=> ADP + Orthophosphate + Succinyl-CoA (R00405, EC 6.2.1.5). Catalysed by succinyl-CoA synthetase alpha subunit: sucD (ASA1KI_46270); succinyl-CoA synthetase beta subunit: sucC (ASA1KI_46260).
8. Succinyl-CoA => 2-Oxoglutarate. Reaction R01197.
9. 2-Oxoglutarate => Isocitrate. Isocitrate + NADP+ <=> 2-Oxoglutarate + CO2 + NADPH + H+ (R00267, EC 1.1.1.42). Catalysed by isocitrate dehydrogenase: ASA1KI_40500.
10. Isocitrate => cis-Aconitate. Isocitrate <=> cis-Aconitate + H2O (R01900, EC 4.2.1.3). Catalysed by aconitate hydratase A / 2-methylisocitrate dehydratase: acnA (ASA1KI_20690).
11. cis-Aconitate => Citrate. Citrate <=> cis-Aconitate + H2O (R01325, EC 4.2.1.3). Catalysed by aconitate hydratase A / 2-methylisocitrate dehydratase: acnA.
12. Citrate => (3S)-Citryl-CoA. Reaction R01322.
13. (3S)-Citryl-CoA => Oxaloacetate + Acetyl-CoA. Reaction R00354.

[Further reactions]
Acetyl-CoA => Malonyl-CoA. ATP + Acetyl-CoA + HCO3- <=> ADP + Orthophosphate + Malonyl-CoA (R00742, EC 6.4.1.2). Catalysed by acetyl-CoA carboxylase, biotin carboxylase subunit: accC (ASA1KI_04530); acetyl-CoA carboxylase carboxyl transferase subunit alpha: ASA1KI_18720; acetyl-CoA carboxylase carboxyl transferase subunit beta: accD (ASA1KI_18240).
(S)-Methylmalonyl-CoA => (R)-Methylmalonyl-CoA. (R)-Methylmalonyl-CoA <=> (S)-Methylmalonyl-CoA (R02765, EC 5.1.99.1). Catalysed by methylmalonyl-CoA/ethylmalonyl-CoA epimerase: mce (ASA1KI_14550).
(R)-Methylmalonyl-CoA <=> Succinyl-CoA (R00833, EC 5.4.99.2). Catalysed by methylmalonyl-CoA mutase: scpA (ASA1KI_14530).
10-Formyltetrahydrofolate => 5,10-Methenyltetrahydrofolate. 5,10-Methenyltetrahydrofolate + H2O <=> 10-Formyltetrahydrofolate + H+ (R01655, EC 3.5.4.9). Catalysed by methylenetetrahydrofolate dehydrogenase (NADP+) / methenyltetrahydrofolate cyclohydrolase: folD (ASA1KI_45140).
5,10-Methenyltetrahydrofolate => 5,10-Methylenetetrahydrofolate. 5,10-Methylenetetrahydrofolate + NADP+ <=> 5,10-Methenyltetrahydrofolate + NADPH (R01220, EC 1.5.1.5). Catalysed by methylenetetrahydrofolate dehydrogenase (NADP+) / methenyltetrahydrofolate cyclohydrolase: folD.
Acetyl-CoA <=> Acetyl phosphate. Acetyl-CoA + Orthophosphate <=> CoA + Acetyl phosphate (R00230, EC 2.3.1.8). Catalysed by phosphate acetyltransferase: pta_2 (ASA1KI_41100); phosphate acetyltransferase: pta_1 (ASA1KI_13920).
Acetate => Acetyl-CoA. ATP + Acetate + CoA <=> AMP + Diphosphate + Acetyl-CoA (R00235, EC 6.2.1.1). Catalysed by acetyl-CoA synthetase: acs (ASA1KI_36780).

[Modules complete in this genome]
Phosphate acetyltransferase-acetate kinase pathway, acetyl-CoA => acetate (M00579)
